One subsystem of AGORA2 Hafnia alvei ERR2221402, a genome-scale metabolic model of Hafnia alvei ERR2221402, version 2.01: 9 reactions and 10 genes.
Reactions are grouped by the subsystem they have in other AGORA2 strains.

- 2 Acetyl-CoA ⇌ Acetoacetyl-CoA + Coenzyme A in the cytoplasm. Acetyl Coenzyme A C-Acetyltransferase (EC 2.3.1.9), encoded by ERR2221402.contigs.RAST.CDS.392 or ERR2221402.contigs.RAST.CDS.2887 or ERR2221402.contigs.RAST.CDS.3450 or ERR2221402.contigs.RAST.CDS.447 or ERR2221402.contigs.RAST.CDS.2887 or ERR2221402.contigs.RAST.CDS.392 or ERR2221402.contigs.RAST.CDS.3450 or ERR2221402.contigs.RAST.CDS.447.
- chorismate + L-glutamine → anthranilate + L-glutamate + proton + Pyruvate in the cytoplasm. anthranilate synthase (EC 4.1.3.27), encoded by ERR2221402.contigs.RAST.CDS.2263 and ERR2221402.contigs.RAST.CDS.2264.
- anthranilate + 5-Phospho-alpha-D-ribose 1-diphosphate → Diphosphate + N-(5-Phospho-D-ribosyl)anthranilate in the cytoplasm. anthranilate phosphoribosyltransferase (EC 2.4.2.18), encoded by ERR2221402.contigs.RAST.CDS.2265.
- N-(5-Phospho-D-ribosyl)anthranilate ⇌ 1-(2-Carboxyphenylamino)-1-deoxy-D-ribulose 5-phosphate in the cytoplasm. phosphoribosylanthranilate isomerase (EC 5.3.1.24), encoded by ERR2221402.contigs.RAST.CDS.2266.
- 1-(2-Carboxyphenylamino)-1-deoxy-D-ribulose 5-phosphate + proton → C-(3-Indolyl)-glycerol 3-phosphate + Carbon dioxide + Water in the cytoplasm. indole-3-glycerol-phosphate synthase (EC 4.1.1.48), encoded by ERR2221402.contigs.RAST.CDS.2266.
- C-(3-Indolyl)-glycerol 3-phosphate + L-serine → Glyceraldehyde 3-phosphate + Water + L-tryptophan in the cytoplasm. tryptophan synthase (indoleglycerol phosphate) (EC 4.2.1.20), encoded by ERR2221402.contigs.RAST.CDS.2268 and ERR2221402.contigs.RAST.CDS.2267.
- C-(3-Indolyl)-glycerol 3-phosphate ⇌ Glyceraldehyde 3-phosphate + Indole in the cytoplasm. (1S,2R)-1-C-(indol-3-yl)glycerol 3-phosphate (EC 4.2.1.20), encoded by ERR2221402.contigs.RAST.CDS.2268 and ERR2221402.contigs.RAST.CDS.2267.
- Indole + L-serine → Water + L-tryptophan in the cytoplasm. tryptophan synthase (indole) (EC 4.2.1.122, 4.2.1.20), encoded by ERR2221402.contigs.RAST.CDS.2268 and ERR2221402.contigs.RAST.CDS.2267.
- chorismate + Ammonium → anthranilate + Water + proton + Pyruvate in the cytoplasm. anthranilate synthase 2 (EC 4.1.3.27), encoded by ERR2221402.contigs.RAST.CDS.2264 and ERR2221402.contigs.RAST.CDS.2263.

Subsystem: Tryptophan metabolism